# Protein biosynthesis > aminoacyl-tRNA synthetase activities > valine-tRNA ligase

Organism: Zea mays
Source: MapMan bin assignment (MapMan store resource 537)

Genes assigned to this bin (3):
- Zm00001d024493
- LOC100194398 (uncharacterized LOC100194398)
- LOC100383209 (uncharacterized LOC100383209)

Identifier: 17.2.22
Parent bin: Protein biosynthesis > aminoacyl-tRNA synthetase activities
